Lipopolysaccharide biosynthesis in Campylobacter lari RM2100

Class: Bacterial outer membrane biogenesis. Proteins placed by automatic annotation (unreviewed entries).

Member: 3-deoxy-8-phosphooctulonate synthase (EC 2.5.1.55). Genes: kdsA (Cla_0539, B9KFN8)
  D-arabinose 5-phosphate + phosphoenolpyruvate + H2O = 3-deoxy-alpha-D-manno-2-octulosonate-8-phosphate + phosphate [RHEA:14053]
